Organism: Nonomuraea solani. Proteins placed by automatic annotation (unreviewed entries).

Sub-pathway: XMP from IMP
Step 1 of 1: IMP dehydrogenase (EC 1.1.1.205). Genes: guaB (SAMN05444920_113241, A0A1H6ERR9)
  IMP + NAD(+) + H2O = XMP + NADH + H(+) [RHEA:11708]

Pathway: XMP biosynthesis via de novo pathway (purine metabolism) in Nonomuraea solani.
